Clusters of the STRING functional association network
Organism: Escherichia coli UMN026
Each line gives the genes, then the name.

malT, ugpQ, ugpC, ugpE, ugpA, ugpB, malG, malF, malE, malK, lamB, malM -> Mixed, incl. Maltose transmembrane transporter activity, and glycerol-3-phosphate transmembrane transporter activity
malG, malF, malE, malK, lamB, malM -> Maltose transmembrane transporter activity, and Solute-binding family 1, conserved site
ugpQ, ugpC, ugpE, ugpA, ugpB -> glycerol-3-phosphate transmembrane transporter activity, and Glycerophosphodiester phosphodiesterase domain
malZ, amyA, malQ, malP, glgP, glgA, glgC, glgX, glgB, malS -> Glycosyl hydrolase, family 13, catalytic domain, and Carbohydrate phosphorylase
glgP, glgA, glgC, glgX, glgB -> Glycogen metabolic process
livF, livG, livM, livH, livK -> Branched-chain amino acid transmembrane transporter activity, and Leucine binding
araD, araA, araB, CAR12259.1, CAR12260.1, CAR12261.1, aldA, yfaU, CAR14134.1, CAR14135.1, fucO, fucA, fucP, fucI, fucK, fucU, fucR, CAR14333.1, araE, galP, yiaI, yiaJ, yiaK, yiaL, yiaM, yiaN, yiaO, lyxK, sgbH, sgbU, sgbE, yiiL, rhaD, rhaA, rhaB, rhaS, rhaR, rhaT, ulaG, ulaA, ulaB, ulaC, ulaD, ulaE, ulaF, mtnB -> Mixed, incl. Ascorbate and aldarate metabolism, and Rhamnose metabolic process
araD, araA, araB, aldA, yfaU, fucO, fucA, fucP, fucI, fucK, fucU, fucR, CAR14333.1, araE, galP, yiiL, rhaD, rhaA, rhaB, rhaS, rhaR, rhaT, mtnB -> Mixed, incl. Rhamnose metabolic process, and Fucose metabolic process
aldA, yfaU, fucO, fucA, fucP, fucI, fucK, fucU, fucR, galP, yiiL, rhaD, rhaA, rhaB, rhaS, rhaR, rhaT, mtnB -> Rhamnose metabolic process, and Fucose metabolic process
aldA, yfaU, fucO, fucA, fucP, fucI, fucK, fucU, fucR, galP, mtnB -> Fucose metabolic process, and Sugar/inositol transporter
fucP, fucI, fucK, fucU, fucR, galP -> Fucose metabolism, and Sugar/inositol transporter
aldA, yfaU, fucO, fucA, mtnB -> Fucose catabolic process
yiiL, rhaD, rhaA, rhaB, rhaS, rhaR, rhaT -> Rhamnose metabolism
araD, araA, araB, CAR14333.1, araE -> Xylulose 5-phosphate metabolic process, and Asp/Glu/Hydantoin racemase
CAR12259.1, CAR12260.1, CAR12261.1, CAR14134.1, CAR14135.1, yiaI, yiaJ, yiaK, yiaL, yiaM, yiaN, yiaO, lyxK, sgbH, sgbU, sgbE, ulaG, ulaA, ulaB, ulaC, ulaD, ulaE, ulaF -> Ascorbate and aldarate metabolism, and Response to salt
CAR12259.1, CAR12260.1, CAR12261.1, ulaG, ulaA, ulaB, ulaC, ulaD, ulaE, ulaF -> Ascorbate and aldarate metabolism
ulaG, ulaA, ulaB, ulaC, ulaD -> Lactone catabolic process, and Protein-phosphocysteine-sugar phosphotransferase activity
yiaM, yiaN, yiaO, lyxK, sgbH, sgbU, sgbE -> Response to salt, and Ascorbate and aldarate metabolism
priC, dnaG, dnaA, dnaB, priB, dnaC, dnaT -> Primosome, and DNA replication initiation
nagD, nagC, nagA, nagB, CAR14539.1, CAR14540.1, CAR14541.1, CAR14542.1, nanT-2, nanK, nanA-2, CAR14546.1, CAR14547.1, CAR14548.1, CAR14549.1, glmM, yhcH, nanK-2, nanE, nanT, nanA, nanR-2, glmS, glmU, yjhB, yjhC, yjhS, yjhT, yjhA -> Mixed, incl. N-acetylneuraminate metabolic process, and Sialic acid transport
nagD, nagC, nagA, nagB, glmM, yhcH, nanK-2, nanE, nanT, nanA, nanR-2, glmS, glmU, yjhB, yjhC, yjhS, yjhT, yjhA -> Mixed, incl. N-acetylneuraminate metabolic process, and YhcH/YjgK/YiaL
yhcH, nanK-2, nanE, nanT, nanA, nanR-2, yjhB, yjhC, yjhS, yjhT, yjhA -> Mixed, incl. N-acetylneuraminate metabolic process, and YhcH/YjgK/YiaL
yhcH, nanK-2, nanE, nanT, nanA -> Mannosamine metabolic process, and YhcH/YjgK/YiaL
nagD, nagC, nagA, nagB, glmM, glmS, glmU -> Mixed, incl. N-acetylglucosamine metabolic process, and GlmS/AgaS, SIS domain 1
CAR14539.1, CAR14540.1, CAR14541.1, CAR14542.1, nanT-2, nanK, nanA-2, CAR14546.1, CAR14547.1, CAR14548.1, CAR14549.1 -> Mixed, incl. Prolyl oligopeptidase family, and N-acetylneuraminate catabolic process
CAR14540.1, CAR14541.1, CAR14542.1, nanT-2, nanK, nanA-2 -> Mixed, incl. N-acetylneuraminate catabolic process, and Sialic acid transport
fruR, lacA, lacY, lacZ, lacI, CAR12217.1, ycgJ, CAR12895.1, malI, galS, cscB, cscR, yfeC, yfeD, ascG, galR, ygjH, ebgR, ebgA, ebgC, ygjI, ygjJ, ygjK, yhfA, CAR14966.1, cytR, melA, melB, treR, mtnK, mtnA, CAR16003.1, yjiR -> Mixed, incl. LacI-type HTH domain, and Galactosidase activity
lacA, lacY, lacZ, lacI, CAR12895.1, cscB, ebgR, ebgA, ebgC, ygjI, ygjJ, ygjK, melA, melB -> Mixed, incl. Galactosidase activity, and LacY/RafB permease family
ebgR, ebgA, ebgC, ygjI, ygjJ, ygjK -> Mixed, incl. Other glycan degradation, and Alpha,alpha-trehalase activity
lacA, lacY, lacZ, lacI, CAR12895.1, cscB -> LacY/RafB permease family, and Lactose metabolic process
fruR, CAR12217.1, malI, galS, cscR, ascG, galR, cytR, treR, mtnK, mtnA, CAR16003.1, yjiR -> LacI-type HTH domain, and Amino acid salvage
fruR, CAR12217.1, malI, galS, cscR, galR, treR -> LacI-type HTH domain
yahM, yncC, uxaB, ydfH, ydfI, rspB, rspA, uidC, uidB, uidA, uidR, kdgR, eda, edd, yebK, setB, hcaT, kduD, kduI, nanR, ygjV, uxaA, uxaC, exuT, exuR, yqjA, yqjB, gntT, gntU, gntK, gntR, yhhW, yhhX, CAR15050.1, yhiP, kdgK, dgoT, dgoD, dgoA, dgoK, dgoR, yidX, hsrA, yieP, kdgT, yjgR, idnR, idnT, idnO, idnD, idnK, gntP, CAR16040.1, uxuA, uxuB, uxuR, yjjM, yjjN -> Mixed, incl. Aldonic acid metabolic process, and Pentose and glucuronate interconversions
yahM, yncC, uxaB, ydfH, ydfI, rspB, rspA, uidC, uidB, uidA, uidR, kdgR, eda, edd, yebK, setB, kduD, kduI, nanR, ygjV, uxaA, uxaC, exuT, exuR, yqjA, yqjB, yhiP, kdgK, dgoT, dgoD, dgoA, dgoK, dgoR, yidX, hsrA, yieP, kdgT, uxuA, uxuB, uxuR, yjjM, yjjN -> Mixed, incl. GntR, C-terminal, and Pentose and glucuronate interconversions
yahM, yncC, uxaB, ydfH, ydfI, rspB, rspA, kdgR, eda, edd, yebK, setB, kduD, kduI, nanR, ygjV, uxaA, uxaC, exuT, exuR, yqjA, yqjB, yhiP, kdgK, dgoT, dgoD, dgoA, dgoK, dgoR, yidX, hsrA, yieP, kdgT, uxuA, uxuB -> Mixed, incl. Pentose and glucuronate interconversions, and GntR, C-terminal
uxaB, ydfI, rspB, rspA, kdgR, eda, edd, yebK, setB, kduD, kduI, ygjV, uxaA, uxaC, exuT, exuR, yqjA, yqjB, kdgK, kdgT, uxuA, uxuB -> Mixed, incl. Uronic acid metabolic process, and Pentose and glucuronate interconversions
uxaB, ydfI, rspB, rspA, kdgR, eda, edd, yebK, kduD, kduI, uxaA, uxaC, kdgK, kdgT, uxuA, uxuB -> Mixed, incl. Uronic acid metabolic process, and Mannitol dehydrogenase
ydfI, rspB, rspA, uxaC, uxuA, uxuB -> Glucuronate metabolic process, and Mannitol dehydrogenase
mutT, nth, xthA, nfo, ung, mutY, mutM -> Base excision repair
kdgR, eda, edd, yebK, kdgK, kdgT -> Mixed, incl. KDPG/KHG aldolase, and Dehydratase family
